Dimethylallyl diphosphate biosynthesis in Phialophora macrospora

Class: Isoprenoid biosynthesis. Proteins placed by automatic annotation (unreviewed entries).

Sub-pathway: dimethylallyl diphosphate from isopentenyl diphosphate
Step 1 of 1: isopentenyl-diphosphate Delta-isomerase (EC 5.3.3.2). Genes: PV04_08688 (A0A0D2F9X1)
  isopentenyl diphosphate = dimethylallyl diphosphate [RHEA:23284]
